NAD(+) biosynthesis in Ammoniphilus oxalaticus

Class: Cofactor biosynthesis. Proteins placed by automatic annotation (unreviewed entries).

Sub-pathway: iminoaspartate from L-aspartate (oxidase route)
Step 1 of 1: L-aspartate oxidase (EC 1.4.3.16). Genes: BEP19_11070 (A0A419SG62)
  L-aspartate + O2 = iminosuccinate + H2O2 [RHEA:25876]

Sub-pathway: nicotinate D-ribonucleotide from nicotinate
Step 1 of 1: nicotinate phosphoribosyltransferase (EC 6.3.4.21). Genes: BEP19_03885 (A0A419SLU1)
  5-phospho-alpha-D-ribose 1-diphosphate + nicotinate + ATP + H2O = nicotinate beta-D-ribonucleotide + ADP + phosphate + diphosphate [RHEA:36163]

Sub-pathway: quinolinate from iminoaspartate
Step 1 of 1: quinolinate synthase (EC 2.5.1.72). Genes: nadA (BEP19_11075, A0A419SG67)
  iminosuccinate + dihydroxyacetone phosphate = quinolinate + phosphate + 2 H2O + H(+) [RHEA:25888]

Sub-pathway: nicotinate D-ribonucleotide from quinolinate
Step 1 of 1: nicotinate-nucleotide diphosphorylase (carboxylating) (EC 2.4.2.19). Genes: BEP19_11065 (A0A419SG77)
  nicotinate beta-D-ribonucleotide + CO2 + diphosphate = quinolinate + 5-phospho-alpha-D-ribose 1-diphosphate + 2 H(+) [RHEA:12733]

Sub-pathway: deamido-NAD(+) from nicotinate D-ribonucleotide
Step 1 of 1: nicotinate-nucleotide adenylyltransferase (EC 2.7.7.18). Genes: nadD (BEP19_05975, A0A419SJ39)
  nicotinate beta-D-ribonucleotide + ATP + H(+) = deamido-NAD(+) + diphosphate [RHEA:22860]

Sub-pathway: NAD(+) from deamido-NAD(+) (ammonia route)
Step 1 of 1: NAD(+) synthase (EC 6.3.1.5). Genes: nadE (BEP19_05675, A0A419SL27)
  deamido-NAD(+) + NH4(+) + ATP = AMP + diphosphate + NAD(+) + H(+) [RHEA:21188]
